Organism: Sarcocystis tenella. Proteins placed by automatic annotation (unreviewed entries).

Member: cytochrome-c oxidase (EC 7.1.1.9). Genes: cox1 (M9QY97), coxI (A0A346JEP7), A0A649ZUN7, A0A649ZUP3, A0A649ZUP8, A0A649ZUR2, A0A649ZUW8, A0A649ZUX0, A0A649ZUX2, A0A649ZUY3, A0A649ZVB0, A0A649ZVH6
  4 Fe(II)-[cytochrome c] + O2 + 8 H(+)(in) = 4 Fe(III)-[cytochrome c] + 2 H2O + 4 H(+)(out) [RHEA:11436]

Pathway: oxidative phosphorylation (energy metabolism) in Sarcocystis tenella.
